Organism: Nitrolancea hollandica Lb. Proteins placed by automatic annotation (unreviewed entries).

Sub-pathway: L-valine from pyruvate
Step 1 of 4: acetolactate synthase (EC 2.2.1.6). Genes: ilvH (NITHO_140025, I4ED81), ilvB (NITHO_140026, I4ED82)
  2 pyruvate + H(+) = (2S)-2-acetolactate + CO2 [RHEA:25249]
Step 2 of 4: ketol-acid reductoisomerase (NADP(+)) (EC 1.1.1.86); ketol-acid reductoisomerase [NAD(P)(+)] (EC 1.1.1.383). Genes: ilvC (NITHO_140024, I4ED80)
  (2R)-2,3-dihydroxy-3-methylbutanoate + NADP(+) = (2S)-2-acetolactate + NADPH + H(+) [RHEA:22068]
  (2R,3R)-2,3-dihydroxy-3-methylpentanoate + NADP(+) = (S)-2-ethyl-2-hydroxy-3-oxobutanoate + NADPH + H(+) [RHEA:13493]
Step 3 of 4: dihydroxy-acid dehydratase (EC 4.2.1.9). Genes: ilvD (NITHO_4710003, I4EKN6)
  (2R)-2,3-dihydroxy-3-methylbutanoate = 3-methyl-2-oxobutanoate + H2O [RHEA:24809]
  (2R,3R)-2,3-dihydroxy-3-methylpentanoate = (S)-3-methyl-2-oxopentanoate + H2O [RHEA:27694]
Step 4 of 4: branched-chain-amino-acid transaminase (EC 2.6.1.42). Genes: ilvE (NITHO_1560002, I4EDL2)
  L-leucine + 2-oxoglutarate = 4-methyl-2-oxopentanoate + L-glutamate [RHEA:18321]
  L-isoleucine + 2-oxoglutarate = (S)-3-methyl-2-oxopentanoate + L-glutamate [RHEA:24801]
  L-valine + 2-oxoglutarate = 3-methyl-2-oxobutanoate + L-glutamate [RHEA:24813]
Step 4 of 4: branched-chain-amino-acid transaminase (EC 2.6.1.42). Genes: ilvE (NITHO_100010, I4EC82)
  L-isoleucine + 2-oxoglutarate = (S)-3-methyl-2-oxopentanoate + L-glutamate [RHEA:24801]
  L-leucine + 2-oxoglutarate = 4-methyl-2-oxopentanoate + L-glutamate [RHEA:18321]
  L-valine + 2-oxoglutarate = 3-methyl-2-oxobutanoate + L-glutamate [RHEA:24813]

Pathway: L-valine biosynthesis (amino-acid biosynthesis) in Nitrolancea hollandica Lb.
